Coenzyme metabolism > tetrahydrofolate metabolism > tetrahydrofolate (THF) interconversions
Gossypium hirsutum, MapMan bin assignment (PLAZA 5.0)

Identifier: 7.5.7
Parent bin: Coenzyme metabolism > tetrahydrofolate metabolism
Child terms with annotated genes: Coenzyme metabolism > tetrahydrofolate metabolism > tetrahydrofolate (THF) interconversions > 10-formyl-THF synthetase (2); Coenzyme metabolism > tetrahydrofolate metabolism > tetrahydrofolate (THF) interconversions > bifunctional 5,10-methylene-THF dehydrogenase and 5,10-methenyl-THF cyclohydrolase (7); Coenzyme metabolism > tetrahydrofolate metabolism > tetrahydrofolate (THF) interconversions > 5,10-methenyl-THF synthetase (2); Coenzyme metabolism > tetrahydrofolate metabolism > tetrahydrofolate (THF) interconversions > 5,10-methylene-THF reductase (4); Coenzyme metabolism > tetrahydrofolate metabolism > tetrahydrofolate (THF) interconversions > 5-formyl-THF cycloligase (4)

Coenzyme metabolism > tetrahydrofolate metabolism > tetrahydrofolate (THF) interconversions > 10-formyl-THF synthetase (2):
Gohir.A05G400500 Gohir.D04G015400

Coenzyme metabolism > tetrahydrofolate metabolism > tetrahydrofolate (THF) interconversions > bifunctional 5,10-methylene-THF dehydrogenase and 5,10-methenyl-THF cyclohydrolase (7):
- Gohir.D07G124700
- Gohir.D12G010600
- Gohir.A10G197300
- Gohir.D10G204150
- Gohir.D10G204401
- Gohir.A12G010400
- Gohir.A07G120500

Coenzyme metabolism > tetrahydrofolate metabolism > tetrahydrofolate (THF) interconversions > 5,10-methenyl-THF synthetase (2):
- Gohir.A01G197500
- Gohir.D01G187700

Coenzyme metabolism > tetrahydrofolate metabolism > tetrahydrofolate (THF) interconversions > 5,10-methylene-THF reductase (4):
- Gohir.A09G206300
- Gohir.D10G138300
- Gohir.D09G199900
- Gohir.A10G127700

Coenzyme metabolism > tetrahydrofolate metabolism > tetrahydrofolate (THF) interconversions > 5-formyl-THF cycloligase (4):
Gohir.A10G180700, Gohir.A12G051800, Gohir.D10G187500, Gohir.D12G050100
